Organism: Miscanthus sinensis
Source: MapMan bin assignment (PLAZA 5.0)

CDC48-NPL4-UFD1 chaperone complex (21):
Misin01G213400, Misin01G479300, Misin01G485900, Misin02G207700, Misin02G472700, Misin02G484400, Misin05G086900, Misin05G366000, Misin05G368700, Misin06G080400, Misin06G337800, Misin06G401600, Misin07G063900, Misin07G318500, Misin11G130200, Misin11G190100, Misin12G137500, Misin12G197000, Misin13G096400, Misin18G001600, Misin18G001800

Subgroup 2 (45):
Misin01G003400, Misin01G084200, Misin01G174100, Misin01G315800, Misin01G409300, Misin01G495800, Misin02G070100, Misin02G283300, Misin02G304800, Misin02G305000, Misin02G305100, Misin02G398200, Misin02G504200, Misin03G023900, Misin03G170000, Misin03G268800, Misin04G036700, Misin04G181300, Misin04G291400, Misin06G317400, Misin07G062000, Misin07G080700, Misin07G247200, Misin08G061200, Misin09G041900,
Misin10G025700, Misin11G121900, Misin11G202900, Misin13G169900, Misin14G126500, Misin15G135300, Misin15G135400, Misin16G030300, Misin16G079900, Misin16G164800, Misin17G084600, Misin17G162300, Misin18G116400, Misin18G131700, Misin18G205600, Misin19G116900, Misin19G129800, Misin19G203000, MisinT370300, MisinT436000

Subgroup 3 (3):
Misin03G358200 Misin04G377600 MisinT423300

Lipid (2):
Misin01G305100, Misin01G305500

Inner nuclear (4):
Misin19G211100, Misin18G200000, Misin12G109000, Misin11G099400

MapMan bin: Protein homeostasis > ubiquitin-proteasome system > membrane-associated protein degradation
Identifier: 19.2.4
Parent bin: Protein homeostasis > ubiquitin-proteasome system
Child terms with annotated genes: Protein homeostasis > ubiquitin-proteasome system > membrane-associated protein degradation > CDC48-NPL4-UFD1 chaperone complex (21); Protein homeostasis > ubiquitin-proteasome system > membrane-associated protein degradation > ER-associated protein degradation (ERAD) (45); Protein homeostasis > ubiquitin-proteasome system > membrane-associated protein degradation > chloroplast-associated protein degradation (CHLORAD) (3); Protein homeostasis > ubiquitin-proteasome system > membrane-associated protein degradation > lipid droplet-associated protein degradation (LDAD) (2); Protein homeostasis > ubiquitin-proteasome system > membrane-associated protein degradation > inner nuclear membrane-associated protein degradation (INMAD) (4)
